Cell division > DNA replication > preinitiation > DNA topoisomerase (TOP1)
Zea mays, MapMan bin assignment (MapMan store resource 537)

Identifier: 13.1.1.5
Parent bin: Cell division > DNA replication > preinitiation

Genes assigned to this bin (1):
- LOC100191474 (topoisomerase I)
